# Arginine and proline metabolism - Streptomyces tendae
KEGG pathway stee00330
Organism: Streptomyces tendae (Prokaryotes > Bacteria > Actinomycetota > Streptomyces)
Genes are placed on KEGG's reference pathway by orthology. The organism may not use every step.
Only part of this genome's gene assignments is listed here.
Class: Metabolism > Amino acid metabolism

Proline metabolism (module M00972, complete in this genome)
(1) L-Ornithine <=> L-Glutamate 5-semialdehyde. L-Ornithine + 2-Oxoglutarate <=> L-Glutamate 5-semialdehyde + L-Glutamate (R00667, EC 2.6.1.13). Catalysed by ornithine--oxo-acid transaminase: F3L20_15055, rocD (F3L20_23045).
(2) L-Glutamate 5-semialdehyde <=> (S)-1-Pyrroline-5-carboxylate. L-Glutamate 5-semialdehyde <=> (S)-1-Pyrroline-5-carboxylate + H2O (R03314). Non-enzymatic.
(3) (S)-1-Pyrroline-5-carboxylate <=> L-Proline. L-Proline + NAD+ <=> (S)-1-Pyrroline-5-carboxylate + NADH + H+ (R01248, EC 1.5.1.2). Catalysed by pyrroline-5-carboxylate reductase: proC (F3L20_02115). Alternatively: L-Proline + NADP+ <=> (S)-1-Pyrroline-5-carboxylate + NADPH + H+ (R01251, EC 1.5.1.2). Catalysed by pyrroline-5-carboxylate reductase: proC.
(4) L-Proline => (S)-1-Pyrroline-5-carboxylate. Reaction R01253.

Further reactions
S-Adenosylmethioninamine + Putrescine => Spermidine. S-Adenosylmethioninamine + Putrescine <=> 5'-Methylthioadenosine + Spermidine (R01920, EC 2.5.1.16). Catalysed by spermidine synthase: F3L20_01095.
N4-Acetylaminobutanal => 4-Acetamidobutanoate. N4-Acetylaminobutanal + NAD+ + H2O <=> 4-Acetamidobutanoate + NADH + H+ (R05050, EC 1.2.1.3). Catalysed by aldehyde dehydrogenase (NAD+): F3L20_01750, F3L20_04395, F3L20_09300, F3L20_32185, F3L20_33550.
L-Glutamate 5-semialdehyde => L-Glutamate. L-Glutamate 5-semialdehyde + NADP+ + H2O <=> L-Glutamate + NADPH + H+ (R13148, EC 1.2.1.88). Catalysed by 1-pyrroline-5-carboxylate dehydrogenase: pruA (F3L20_06830).
L-Arginine => L-Ornithine. L-Arginine + 2 H2O <=> L-Ornithine + CO2 + 2 Ammonia (R13308, EC 3.5.3.27). Catalysed by arginine dihydrolase: F3L20_23040.
4-Aminobutyraldehyde => 4-Aminobutanoate. 4-Aminobutyraldehyde + NADP+ + H2O <=> 4-Aminobutanoate + NADPH + H+ (R01986, EC 1.2.1.3). Catalysed by aldehyde dehydrogenase (NAD+): F3L20_01750, F3L20_04395, F3L20_09300, F3L20_32185, F3L20_33550.
4-Aminobutyraldehyde => 4-Aminobutanoate. 4-Aminobutyraldehyde + NAD+ + H2O <=> 4-Aminobutanoate + NADH + H+ (R02549, EC 1.2.1.3). Catalysed by aldehyde dehydrogenase (NAD+): F3L20_01750, F3L20_04395, F3L20_09300, F3L20_32185, F3L20_33550.
Putrescine => 4-Aminobutyraldehyde. Putrescine + 2-Oxoglutarate <=> 4-Aminobutyraldehyde + L-Glutamate (R01155, EC 2.6.1.82). Catalysed by putrescine aminotransferase: F3L20_15895.
L-Glutamate 5-semialdehyde => L-Glutamate. L-Glutamate 5-semialdehyde + NAD+ + H2O <=> L-Glutamate + NADH + H+ (R00245, EC 1.2.1.88). Catalysed by 1-pyrroline-5-carboxylate dehydrogenase: pruA.
(S)-1-Pyrroline-5-carboxylate => L-Glutamate. (S)-1-Pyrroline-5-carboxylate + NAD+ + 2 H2O <=> L-Glutamate + NADH + H+ (R00707, EC 1.2.1.88). Catalysed by 1-pyrroline-5-carboxylate dehydrogenase: pruA.
L-1-Pyrroline-3-hydroxy-5-carboxylate => Hydroxyproline. Hydroxyproline + NAD+ <=> L-1-Pyrroline-3-hydroxy-5-carboxylate + NADH + H+ (R03291, EC 1.5.1.2). Catalysed by pyrroline-5-carboxylate reductase: proC.
L-1-Pyrroline-3-hydroxy-5-carboxylate => Hydroxyproline. Hydroxyproline + NADP+ <=> L-1-Pyrroline-3-hydroxy-5-carboxylate + NADPH + H+ (R03293, EC 1.5.1.2). Catalysed by pyrroline-5-carboxylate reductase: proC.
L-4-Hydroxyglutamate semialdehyde => L-erythro-4-Hydroxyglutamate. L-erythro-4-Hydroxyglutamate + NADH + H+ <=> L-4-Hydroxyglutamate semialdehyde + NAD+ + H2O (R05051, EC 1.2.1.88). Catalysed by 1-pyrroline-5-carboxylate dehydrogenase: pruA.
L-erythro-4-Hydroxyglutamate => (4R)-4-Hydroxy-2-oxoglutarate. L-erythro-4-Hydroxyglutamate + 2-Oxoglutarate <=> (4R)-4-Hydroxy-2-oxoglutarate + L-Glutamate (R05052, EC 2.6.1.1). Catalysed by aspartate aminotransferase: F3L20_03180.
L-1-Pyrroline-3-hydroxy-5-carboxylate => L-erythro-4-Hydroxyglutamate. L-1-Pyrroline-3-hydroxy-5-carboxylate + NAD+ + 2 H2O <=> L-erythro-4-Hydroxyglutamate + NADH + H+ (R04444, EC 1.2.1.88). Catalysed by 1-pyrroline-5-carboxylate dehydrogenase: pruA.
L-1-Pyrroline-3-hydroxy-5-carboxylate => L-erythro-4-Hydroxyglutamate. L-1-Pyrroline-3-hydroxy-5-carboxylate + NADP+ + 2 H2O <=> L-erythro-4-Hydroxyglutamate + NADPH + H+ (R04445, EC 1.2.1.88). Catalysed by 1-pyrroline-5-carboxylate dehydrogenase: pruA.
D-Proline => 1-Pyrroline-2-carboxylate. D-Proline + Oxygen <=> 1-Pyrroline-2-carboxylate + Hydrogen peroxide (R02894, EC 1.4.3.3). Catalysed by D-amino-acid oxidase: F3L20_14925.

Other genes on the map
speB (F3L20_27165): guanidinobutyrase / D-arginase [K25365; EC 3.5.3.7, 3.5.3.10]

Modules complete in this genome
Proline biosynthesis, glutamate => proline (M00015)
Proline metabolism (M00972)
